KBase model GCF_000317475.1: Nicotinate and nicotinamide metabolism
Organism: Phormidium nigroviride PCC 7112
10 reactions and 13 genes.
The model file names no subsystems; reactions are grouped by the subsystem or pathway that their identifiers have in BiGG, VMH, KEGG or MetaCyc, so a group may be only a fragment of its pathway.

reaction | equation | compartment | EC | gene rule | PMID
Nicotinamide amidohydrolase | H2O + Nicotinamide => NH3 + Niacin | cytosol | 3.5.1.19, 3.5.1.4 | OSC7112_RS13560 | -
Nicotinate D-ribonucleotide:diphosphate phosphoribosyltransferase | PPi + Nicotinate ribonucleotide <=> PRPP + Niacin | cytosol | 2.4.2.11 | OSC7112_RS29670 | -
Nicotinate-nucleotide:pyrophosphate phosphoribosyltransferase (carboxylating) | H+ + PRPP + Quinolinate => CO2 + PPi + Nicotinate ribonucleotide | cytosol | 2.4.2.19 | OSC7112_RS16275 | -
ATP:nicotinamide-nucleotide adenylyltransferase | ATP + Nicotinate ribonucleotide <=> PPi + Deamido-NAD | cytosol | 2.7.7.1, 2.7.7.18 | OSC7112_RS29665 and OSC7112_RS24370 | -
Deamido-NAD+:L-glutamine amido-ligase (AMP-forming) | H2O + ATP + L-Glutamine + Deamido-NAD => NAD + PPi + AMP + L-Glutamate + 2 H+ | cytosol | 6.3.5.1 | OSC7112_RS29650 | -
deamido-NAD+:ammonia ligase (AMP-forming) | ATP + NH3 + Deamido-NAD => NAD + PPi + AMP + 2 H+ | cytosol | 6.3.1.5, 6.3.5.1 | OSC7112_RS29650 | -
NADPH:NAD+ oxidoreductase (B-specific) | NAD + NADPH <=> NADH + NADP | cytosol | 1.6.1.1, 1.6.1.2, 1.6.1.3 | (OSC7112_RS04290 and OSC7112_RS04295) or OSC7112_RS04300 | -
ATP:NAD+ 2'-phosphotransferase | ATP + NAD <=> NADP + ADP + H+ | cytosol | 2.7.1.23 | OSC7112_RS01875 and OSC7112_RS02240 | -
L-aspartate:oxygen oxidoreductase | O2 + L-Aspartate => H2O2 + H+ + Iminoaspartate | cytosol | 1.4.3.16 | OSC7112_RS23590 | -
glycerone phosphate:iminosuccinate alkyltransferase (cyclizing) | Glycerone-phosphate + Iminoaspartate => 2 H2O + Phosphate + Quinolinate | cytosol | 2.5.1.72 | OSC7112_RS03895 | -

Genes: OSC7112_RS03895, OSC7112_RS29650, OSC7112_RS16275, OSC7112_RS13560, OSC7112_RS29665, OSC7112_RS24370, OSC7112_RS04290, OSC7112_RS04295, OSC7112_RS04300, OSC7112_RS29670, OSC7112_RS01875, OSC7112_RS02240, OSC7112_RS23590